Glycolate biosynthesis in Microvirga lupini

Class: Organic acid metabolism. Proteins placed by automatic annotation (unreviewed entries).

Sub-pathway: glycolate from 2-phosphoglycolate
Step 1 of 1: phosphoglycolate phosphatase (EC 3.1.3.18). Genes: FHR70_004015 (A0A7W4VQ96), FHR70_001586 (A0A7W4YVJ9)
  2-phosphoglycolate + H2O = glycolate + phosphate [RHEA:14369]
